Organism: Setaria viridis
Source: MapMan bin assignment (PLAZA 5.0)

Genes assigned to this bin (1):
- LOC117839785 (iron-sulfur protein required for NADH dehydrogenase, mitochondrial)

MapMan bin: Coenzyme metabolism > iron-sulfur cluster assembly machinery > mitochondrial ISC system > transfer phase > assembly factor (INDL)
Identifier: 7.11.2.2.3
Parent bin: Coenzyme metabolism > iron-sulfur cluster assembly machinery > mitochondrial ISC system > transfer phase
